A KEGG organism pathway
Organism: Corynebacterium yudongzhengii (Prokaryotes > Bacteria > Actinomycetota > Corynebacterium)
The steps and any description are KEGG's general ones. This genome's genes are matched to them by orthology.

Reaction sequence 1:
(1) Acetyl-CoA + Oxaloacetate <=> Citrate. Citrate + CoA <=> Acetyl-CoA + H2O + Oxaloacetate (R00351, EC 2.3.3.1, 2.3.3.5). Catalysed by citrate synthase: C3B44_08270; 2-methylcitrate synthase: C3B44_02495.
(2) Citrate <=> Isocitrate. Citrate <=> cis-Aconitate + H2O (R01325, EC 4.2.1.3). Catalysed by aconitate hydratase A / 2-methylisocitrate dehydratase: acnA (C3B44_05515). Then: Isocitrate <=> cis-Aconitate + H2O (R01900, EC 4.2.1.3). Catalysed by aconitate hydratase A / 2-methylisocitrate dehydratase: acnA. Alternatively: Citrate <=> Isocitrate (R01324, EC 4.2.1.3). Catalysed by aconitate hydratase A / 2-methylisocitrate dehydratase: acnA.
(3) Isocitrate => 2-Oxoglutarate. Isocitrate + NADP+ <=> Oxalosuccinate + NADPH + H+ (R01899, EC 1.1.1.42). Catalysed by isocitrate dehydrogenase: C3B44_02395. Then: Oxalosuccinate <=> 2-Oxoglutarate + CO2 (R00268, EC 1.1.1.42). Catalysed by isocitrate dehydrogenase: C3B44_02395. Alternatively: Isocitrate + NADP+ <=> 2-Oxoglutarate + CO2 + NADPH + H+ (R00267, EC 1.1.1.42). Catalysed by isocitrate dehydrogenase: C3B44_02395.
(4) 2-Oxoglutarate + Enzyme N6-(lipoyl)lysine => [Dihydrolipoyllysine-residue succinyltransferase] S-succinyldihydrolipoyllysine. 2-Oxoglutarate + Thiamin diphosphate <=> 3-Carboxy-1-hydroxypropyl-ThPP + CO2 (R00621, EC 1.2.4.2). Catalysed by multifunctional 2-oxoglutarate metabolism enzyme: kgd (C3B44_07065). Then: 3-Carboxy-1-hydroxypropyl-ThPP + Enzyme N6-(lipoyl)lysine <=> [Dihydrolipoyllysine-residue succinyltransferase] S-succinyldihydrolipoyllysine + Thiamin diphosphate (R03316, EC 1.2.4.2). Catalysed by multifunctional 2-oxoglutarate metabolism enzyme: kgd. Alternatively: 2-Oxoglutarate + Enzyme N6-(lipoyl)lysine <=> [Dihydrolipoyllysine-residue succinyltransferase] S-succinyldihydrolipoyllysine + CO2 (R01700, EC 1.2.4.2). Catalysed by multifunctional 2-oxoglutarate metabolism enzyme: kgd.
(5) [Dihydrolipoyllysine-residue succinyltransferase] S-succinyldihydrolipoyllysine <=> Succinyl-CoA + Enzyme N6-(dihydrolipoyl)lysine. Succinyl-CoA + Enzyme N6-(dihydrolipoyl)lysine <=> CoA + [Dihydrolipoyllysine-residue succinyltransferase] S-succinyldihydrolipoyllysine (R02570, EC 2.3.1.61). Catalysed by multifunctional 2-oxoglutarate metabolism enzyme: kgd.
(6) Enzyme N6-(dihydrolipoyl)lysine <=> Enzyme N6-(lipoyl)lysine. Enzyme N6-(dihydrolipoyl)lysine + NAD+ <=> Enzyme N6-(lipoyl)lysine + NADH + H+ (R07618, EC 1.8.1.4). Catalysed by dihydrolipoyl dehydrogenase: lpdA (C3B44_01205).
(7) Succinyl-CoA <=> Succinate. Succinyl-CoA + Acetate <=> Acetyl-CoA + Succinate (R10343, EC 2.8.3.18). Catalysed by succinyl-CoA:acetate CoA-transferase: C3B44_05880.
(8) Succinate <=> Fumarate. Quinone + Succinate <=> Hydroquinone + Fumarate (R02164, EC 1.3.5.1). Catalysed by succinate dehydrogenase flavoprotein subunit: C3B44_01225; succinate dehydrogenase iron-sulfur subunit: C3B44_01230; succinate dehydrogenase cytochrome b subunit: C3B44_01220.
(9) Fumarate <=> (S)-Malate. (S)-Malate <=> Fumarate + H2O (R01082, EC 4.2.1.2). Catalysed by fumarate hydratase, class II: aspA (C3B44_07475).
(10) (S)-Malate => Oxaloacetate. (S)-Malate + NAD+ <=> Oxaloacetate + NADH + H+ (R00342, EC 1.1.1.37). Catalysed by malate dehydrogenase: C3B44_09000. Alternatively: (S)-Malate + Quinone <=> Oxaloacetate + Hydroquinone (R00361, EC 1.1.5.4). Catalysed by malate dehydrogenase (quinone): mqo (C3B44_04415).

Reaction sequence 2:
(1) Pyruvate + Thiamin diphosphate => 2-(alpha-Hydroxyethyl)thiamine diphosphate. Pyruvate + Thiamin diphosphate <=> 2-(alpha-Hydroxyethyl)thiamine diphosphate + CO2 (R00014, EC 1.2.4.1). Catalysed by pyruvate dehydrogenase E1 component: aceE (C3B44_03275).
(2) 2-(alpha-Hydroxyethyl)thiamine diphosphate + Enzyme N6-(lipoyl)lysine <=> [Dihydrolipoyllysine-residue acetyltransferase] S-acetyldihydrolipoyllysine + Thiamin diphosphate (R03270, EC 1.2.4.1). Catalysed by pyruvate dehydrogenase E1 component: aceE.
(3) [Dihydrolipoyllysine-residue acetyltransferase] S-acetyldihydrolipoyllysine <=> Acetyl-CoA + Enzyme N6-(dihydrolipoyl)lysine. Acetyl-CoA + Enzyme N6-(dihydrolipoyl)lysine <=> CoA + [Dihydrolipoyllysine-residue acetyltransferase] S-acetyldihydrolipoyllysine (R02569, EC 2.3.1.12). Catalysed by pyruvate dehydrogenase E2 component (dihydrolipoyllysine-residue acetyltransferase): C3B44_03485.
Alternative to steps 1-3: Pyruvate => Acetyl-CoA. Pyruvate + CoA + NAD+ <=> Acetyl-CoA + CO2 + NADH + H+ (R00209, EC 1.2.1.104). Catalysed by pyruvate dehydrogenase E1 component: aceE; dihydrolipoyl dehydrogenase: lpdA; pyruvate dehydrogenase E2 component (dihydrolipoyllysine-residue acetyltransferase): C3B44_03485.
(4) Enzyme N6-(dihydrolipoyl)lysine <=> Enzyme N6-(lipoyl)lysine. Reaction R07618 (lpdA), as in step 6 of reaction sequence 1.

Further reactions:
Oxaloacetate => Phosphoenolpyruvate. GTP + Oxaloacetate <=> GDP + Phosphoenolpyruvate + CO2 (R00431, EC 4.1.1.32). Catalysed by phosphoenolpyruvate carboxykinase (GTP): C3B44_10880.
Oxaloacetate => Phosphoenolpyruvate. ITP + Oxaloacetate <=> IDP + Phosphoenolpyruvate + CO2 (R00726, EC 4.1.1.32). Catalysed by phosphoenolpyruvate carboxykinase (GTP): C3B44_10880.
Pyruvate => Oxaloacetate. ATP + Pyruvate + HCO3- <=> ADP + Orthophosphate + Oxaloacetate (R00344, EC 6.4.1.1). Catalysed by pyruvate carboxylase: C3B44_02500.

Compounds on the reference map, across all species:
Pyruvate; Acetyl-CoA; 2-Oxoglutarate; Oxaloacetate; Succinate; Thiamin diphosphate; Phosphoenolpyruvate; Succinyl-CoA; Fumarate; (S)-Malate; Citrate; Isocitrate; cis-Aconitate; 2-(alpha-Hydroxyethyl)thiamine diphosphate; Oxalosuccinate; 3-Carboxy-1-hydroxypropyl-ThPP; Enzyme N6-(lipoyl)lysine; Enzyme N6-(dihydrolipoyl)lysine; [Dihydrolipoyllysine-residue succinyltransferase] S-succinyldihydrolipoyllysine; [Dihydrolipoyllysine-residue acetyltransferase] S-acetyldihydrolipoyllysine

The pathway described above: Citrate cycle (TCA cycle) - Corynebacterium yudongzhengii
KEGG pathway cyz00020
Class: Metabolism > Carbohydrate metabolism

The citrate cycle (TCA cycle, Krebs cycle) is an important aerobic pathway for the final steps of the oxidation of carbohydrates and fatty acids. The cycle starts with acetyl-CoA, the activated form of acetate, derived from glycolysis and pyruvate oxidation for carbohydrates and from beta oxidation of fatty acids. The two-carbon acetyl group in acetyl-CoA is transferred to the four-carbon compound of oxaloacetate to form the six-carbon compound of citrate. In a series of reactions two carbons in citrate are oxidized to CO2 and the reaction pathway supplies NADH for use in the oxidative phosphorylation and other metabolic processes. The pathway also supplies important precursor metabolites including 2-oxoglutarate. At the end of the cycle the remaining four-carbon part is transformed back to oxaloacetate. According to the genome sequence data, many organisms seem to lack genes for the full cycle, but contain genes for specific segments.

Modules complete in this genome:
Citrate cycle, first carbon oxidation, oxaloacetate => 2-oxoglutarate (M00010)
Citrate cycle, second carbon oxidation, 2-oxoglutarate => oxaloacetate (M00011)
Gluconeogenesis, oxaloacetate => fructose-6P (M00003)
Citrate cycle (TCA cycle, Krebs cycle) (M00009)
Pyruvate oxidation, pyruvate => acetyl-CoA (M00307)
Methylcitrate cycle (M00982)

Related pathways:
Glycolysis / Gluconeogenesis; Fatty acid biosynthesis; Fatty acid degradation; Oxidative phosphorylation; Arginine biosynthesis; Alanine, aspartate and glutamate metabolism; Valine, leucine and isoleucine degradation; Tyrosine metabolism; D-Amino acid metabolism; Glyoxylate and dicarboxylate metabolism
